Pathway: Exopolysaccharide biosynthesis - Gallaecimonas kandeliae
KEGG pathway gkn00543
Organism: Gallaecimonas kandeliae (Prokaryotes > Bacteria > Enterobacteria > Gallaecimonas)
Projected from a reference pathway through KEGG orthologs, so not all of it need apply to this organism.
Class: Metabolism > Glycan biosynthesis and metabolism

Genes:
cysE (PVT67_13485): serine O-acetyltransferase [K00640; EC 2.3.1.30]
